Adenosylcobalamin biosynthesis in Methylomagnum ishizawai

Class: Cofactor biosynthesis. Proteins placed by automatic annotation (unreviewed entries).

Sub-pathway: adenosylcobalamin from cob(II)yrinate a,c-diamide
Step 2 of 7: corrinoid adenosyltransferase (EC 2.5.1.17). Genes: SAMN02949497_1828 (A0A1Y6CW85)
  2 cob(II)yrinate a,c diamide + reduced [electron-transfer flavoprotein] + 2 ATP = 2 adenosylcob(III)yrinate a,c-diamide + 2 triphosphate + oxidized [electron-transfer flavoprotein] + 3 H(+) [RHEA:11528]
  2 cob(II)alamin + reduced [electron-transfer flavoprotein] + 2 ATP = 2 adenosylcob(III)alamin + 2 triphosphate + oxidized [electron-transfer flavoprotein] + 3 H(+) [RHEA:28671]

Sub-pathway: precorrin-2 from uroporphyrinogen III
Step 1 of 1: uroporphyrinogen-III C-methyltransferase (EC 2.1.1.107); precorrin-2 dehydrogenase (EC 1.3.1.76); sirohydrochlorin ferrochelatase (EC 4.99.1.4). Genes: cysG (SAMN02949497_2095, A0A1Y6D2H0)
  uroporphyrinogen III + 2 S-adenosyl-L-methionine = precorrin-2 + 2 S-adenosyl-L-homocysteine + H(+) [RHEA:32459]
  precorrin-2 + NAD(+) = sirohydrochlorin + NADH + 2 H(+) [RHEA:15613]
  siroheme + 2 H(+) = sirohydrochlorin + Fe(2+) [RHEA:24360]
